KLC4: predicted functional interactions
Reactome functional interaction network. Organism: Homo sapiens.

KLC4 has a predicted functional interaction (classifier score) with KIF5A (0.95), KIF5B (0.96), KIF5C (0.94), KLC1 (0.91), KLC2 (0.94), KLC3 (0.90).